1,4-dihydroxy-2-naphthoate biosynthesis in Streptosporangium becharense

Class: Quinol/quinone metabolism. Proteins placed by automatic annotation (unreviewed entries).

Sub-pathway: 1,4-dihydroxy-2-naphthoate from chorismate
Step 2 of 7: 2-succinyl-5-enolpyruvyl-6-hydroxy-3-cyclohexene-1-carboxylic-acid synthase (EC 2.2.1.9). Genes: menD (F4562_000683, A0A7W9IC04)
  isochorismate + 2-oxoglutarate + H(+) = 5-enolpyruvoyl-6-hydroxy-2-succinyl-cyclohex-3-ene-1-carboxylate + CO2 [RHEA:25593]
Step 6 of 7: 1,4-dihydroxy-2-naphthoyl-CoA synthase (EC 4.1.3.36). Genes: menB (F4562_000684, A0A7W9IBD5)
  2-succinylbenzoyl-CoA + H(+) = 1,4-dihydroxy-2-naphthoyl-CoA + H2O [RHEA:26562]

Not placed at a step:
Other members. Genes: F4562_000464 (A0A7W9IAZ0), F4562_006541 (A0A7W9INW0)
